One subsystem of EMBL GEMs Stenotrophomonas pictorum JCM 9942, a genome-scale metabolic model of Stenotrophomonas pictorum JCM 9942: 14 reactions and 10 genes.
The model file names no subsystems; reactions are grouped by the subsystem or pathway that their identifiers have in BiGG, VMH, KEGG or MetaCyc, so a group may be only a fragment of its pathway.

1. Adenosylhomocysteinase, EC 3.3.1.1
   S-Adenosyl-L-homocysteine + H2O ⇌ Adenosine + L-Homocysteine  (cytosol)

2. Cystathionine beta synthase, EC 4.2.1.22
   L-Homocysteine + L-Serine → L-Cystathionine + H2O  (cytosol)
   Genes: WP_054658316.1

3. Cystathionine g lyase, EC 4.4.1.1
   L-Cystathionine + H2O → 2-Oxobutanoate + L-Cysteine + Ammonium  (cytosol)

4. Metb1, EC 2.5.1.48
   L-Cysteine + O Acetyl L homoserine → Acetate + L-Cystathionine + H+  (cytosol)

5. O-succinylhomoserine lyase (L-cysteine), EC 2.5.1.48
   L-Cysteine + O-Succinyl-L-homoserine → L-Cystathionine + H+ + Succinate  (cytosol)
   Genes: WP_054659984.1

6. Methionine synthase, EC 2.1.1.13
   5-Methyltetrahydrofolate + L-Homocysteine → H+ + L-Methionine + 5,6,7,8-Tetrahydrofolate  (cytosol)
   Genes: WP_054658486.1

7. Methionine adenosyltransferase, EC 2.5.1.6
   ATP + H2O + L-Methionine → S-Adenosyl-L-methionine + Phosphate + Diphosphate  (cytosol)
   Genes: WP_054659091.1

8. Methionine oxidation (spontaneous)
   Hydrogen peroxide + L-Methionine → H2O + L-Methionine Sulfoxide  (cytosol)
   Genes: none (spontaneous)

9. L-methionine-S-oxide reductase, EC 1.8.4.14
   L-Methionine Sulfoxide + Reduced thioredoxin → H2O + L-Methionine + Oxidized thioredoxin  (cytosol)
   Genes: (WP_054658478.1 and WP_054659856.1) or (WP_054659243.1 and WP_054659856.1)

10. Methionine oxidation 2 (spontaneous)
   Hydrogen peroxide + L-Methionine → H2O + L-methionine-R-sulfoxide  (cytosol)
   Genes: none (spontaneous)

11. L-methionine-R-sulfoxide reductase, EC 1.8.4.14
   L-methionine-R-sulfoxide + Reduced thioredoxin → H2O + L-Methionine + Oxidized thioredoxin  (cytosol)
   Genes: (WP_054658478.1 and WP_054660094.1) or (WP_054659243.1 and WP_054660094.1)

12. METS, EC 2.1.1.13
   5-Methyltetrahydrofolate + L-Homocysteine → L-Methionine + 5,6,7,8-Tetrahydrofolate  (cytosol)
   Genes: WP_054658486.1

13. Homoserine O trans acetylase, EC 2.3.1.31
   Acetyl-CoA + L-Homoserine ⇌ CoA + O Acetyl L homoserine  (cytosol)
   Genes: WP_054659275.1 or WP_054659986.1

14. Homoserine O-succinyltransferase, EC 2.3.1.46
   L-Homoserine + Succinyl-CoA → CoA + O-Succinyl-L-homoserine  (cytosol)

Genes: WP_054658316.1, WP_054659275.1, WP_054659986.1, WP_054659091.1, WP_054658486.1, WP_054658478.1, WP_054659856.1, WP_054659243.1, WP_054660094.1, WP_054659984.1

Subsystem: Methionine Metabolism